Organism: Azospirillum palustre. Proteins placed by automatic annotation (unreviewed entries).

Member: anhydro-N-acetylmuramic acid kinase (EC 2.7.1.170). Genes: anmK (CRT60_24415, A0A2B8B684)
  1,6-anhydro-N-acetyl-beta-muramate + ATP + H2O = N-acetyl-D-muramate 6-phosphate + ADP + H(+) [RHEA:24952]

Pathway: peptidoglycan recycling (cell wall biogenesis) in Azospirillum palustre.
